Thiamine diphosphate biosynthesis in Oleiagrimonas citrea

Class: Cofactor biosynthesis. Proteins placed by automatic annotation (unreviewed entries).

Sub-pathway: thiamine phosphate from 4-amino-2-methyl-5-diphosphomethylpyrimidine and 4-methyl-5-(2-phosphoethyl)-thiazole
Step 1 of 1: thiamine phosphate synthase (EC 2.5.1.3). Genes: thiE (HF690_13565, A0A846ZQX9)
  4-methyl-5-(2-phosphooxyethyl)-thiazole + 4-amino-2-methyl-5-(diphosphooxymethyl)pyrimidine + H(+) = thiamine phosphate + diphosphate [RHEA:22328]
  2-(2-carboxy-4-methylthiazol-5-yl)ethyl phosphate + 4-amino-2-methyl-5-(diphosphooxymethyl)pyrimidine + 2 H(+) = thiamine phosphate + CO2 + diphosphate [RHEA:47848]
  2-[(2R,5Z)-2-carboxy-4-methylthiazol-5(2H)-ylidene]ethyl phosphate + 4-amino-2-methyl-5-(diphosphooxymethyl)pyrimidine + 2 H(+) = thiamine phosphate + CO2 + diphosphate [RHEA:47844]

Sub-pathway: thiamine diphosphate from thiamine phosphate
Step 1 of 1: thiamine-phosphate kinase (EC 2.7.4.16). Genes: thiL (HF690_04345, A0A846ZKU2)
  thiamine phosphate + ATP = thiamine diphosphate + ADP [RHEA:15913]
